Organism: Gallus gallus

Inferred computationally, by protein orthology, from the curated human pathway; names of forms and residue numbers follow that pathway's proteins.

Steps, following the curated links (steps without a link are placed after those that make their inputs):

1. PI(3,5)P2 is dephosphorylated to PI3P by FIG4 at the late endosome membrane
Reaction: PI(3,5)P2 [late endosome membrane] + H2O [cytosol] => PI3P [late endosome membrane] + Pi [cytosol]
Enzyme or catalyst: PIKFYVE:VAC14:FIG4 [late endosome membrane], phosphatidylinositol-3,5-bisphosphate 5-phosphatase activity (active unit: FIG4) (EC 3.1.3)
Where:
  PI(3,5)P2 = 1-phosphatidyl-1D-myo-inositol 3,5-bisphosphate(5-)
  PI3P = 1-phosphatidyl-1D-myo-inositol 3-phosphate(3-)
  PIKFYVE:VAC14:FIG4 = complex of VAC14, PIKFYVE, FIG4
Evidence (PubMed): 18950639, 17556371
Next: step 2

2. PI3P is dephosphorylated to PI by MTM proteins at the late endosome membrane
Reaction: PI3P [late endosome membrane] + H2O [cytosol] => PI [late endosome membrane] + Pi [cytosol]
Enzyme or catalyst: MTM(3) [cytosol], phosphatidylinositol-3-phosphate phosphatase activity (EC 3.1.3.64)
Where:
  PI = 1-phosphatidyl-1D-myo-inositol(1-)
  MTM(3) = any of MTM1, MTMR2, MTMR4, MTMR7
Evidence (PubMed): 11733541, 14660569, 12890864, 18524850, 14722070, 17651088, 16787938
Next: step 3

3. PI is phosphorylated to PI3P by PIK3C2A/3 at the late endosome membrane
Reaction: PI [late endosome membrane] + ATP [cytosol] => ADP [cytosol] + PI3P [late endosome membrane]
Enzyme or catalyst: PIK3C2A/3 [cytosol], 1-phosphatidylinositol-3-kinase activity (EC 2.7.1.137)
Where:
  PIK3C2A/3 = any of PIK3C3:Mn2+:PIK3R4:Mn2+, PIK3C2A:Ca2+/Mg2+
  PIK3C3:Mn2+:PIK3R4:Mn2+ = complex of PIK3C3:Mn2+, PIK3R4:Mn2+
  PIK3C3:Mn2+ = complex of PIK3C3, Mn2+
  PIK3R4:Mn2+ = complex of PIK3R4, Mn2+
  PIK3C2A:Ca2+/Mg2+ = complex of PIK3C2A, Ca2+/Mg2+
  Ca2+/Mg2+ = any of Ca2+, Mg2+
Evidence (PubMed): 10805725, 7628435, 8999962, 17651088, 10766823
Next: step 2

4. PI(3,5)P2 is dephosphorylated to PI5P by MTM proteins at the late endosome membrane
Reaction: PI(3,5)P2 [late endosome membrane] + H2O [cytosol] => PI5P [late endosome membrane] + Pi [cytosol]
Enzyme or catalyst: MTM(3) [cytosol], phosphatidylinositol-3,5-bisphosphate 3-phosphatase activity (EC 3.1.3.95)
Where:
  PI5P = 1-phosphatidyl-1D-myo-inositol 5-phosphate(3-)
Evidence (PubMed): 14660569, 12890864, 14722070, 18524850, 17651088, 16787938

Genes (10): FIG4, MTM1, MTMR2, MTMR4, MTMR7, PIK3C2A, PIK3C3, PIK3R4, PIKFYVE, VAC14

These steps make up the pathway: Synthesis of PIPs at the late endosome membrane
Reactome R-GGA-1660517; GO: phosphatidylinositol biosynthetic process (GO:0006661)

Parent pathway: PI Metabolism

Evidence (PubMed): 10805725, 11733541, 18950639, 17556371, 18524850, 17651088